Pathway: Riboflavin metabolism - Vibrio natriegens
KEGG pathway vna00740
Organism: Vibrio natriegens (Prokaryotes > Bacteria > other Gammaproteobacteria > Vibrio)
The steps and any description are KEGG's general ones. This genome's genes are matched to them by orthology.
Only part of this genome's gene assignments is listed here.
Class: Metabolism > Metabolism of cofactors and vitamins

[Riboflavin biosynthesis, plants and bacteria, GTP => riboflavin/FMN/FAD (module M00125, complete in this genome)]
1. GTP => 2,5-Diamino-6-(5-phospho-D-ribosylamino)pyrimidin-4(3H)-one. GTP + 4 H2O <=> Formate + 2,5-Diamino-6-(5-phospho-D-ribosylamino)pyrimidin-4(3H)-one + 2 Orthophosphate (R00425, EC 3.5.4.25). Catalysed by GTP cyclohydrolase II: PN96_04090; 3,4-dihydroxy 2-butanone 4-phosphate synthase / GTP cyclohydrolase II: PN96_10105.
2. 2,5-Diamino-6-(5-phospho-D-ribosylamino)pyrimidin-4(3H)-one => 5-Amino-6-(5'-phosphoribosylamino)uracil. 2,5-Diamino-6-(5-phospho-D-ribosylamino)pyrimidin-4(3H)-one + H2O <=> 5-Amino-6-(5'-phosphoribosylamino)uracil + Ammonia (R03459, EC 3.5.4.26). Catalysed by diaminohydroxyphosphoribosylaminopyrimidine deaminase / 5-amino-6-(5-phosphoribosylamino)uracil reductase: ribD (PN96_10115).
3. 5-Amino-6-(5'-phosphoribosylamino)uracil => 5-Amino-6-(5'-phospho-D-ribitylamino)uracil. 5-Amino-6-(5'-phospho-D-ribitylamino)uracil + NADP+ <=> 5-Amino-6-(5'-phosphoribosylamino)uracil + NADPH + H+ (R03458, EC 1.1.1.193). Catalysed by diaminohydroxyphosphoribosylaminopyrimidine deaminase / 5-amino-6-(5-phosphoribosylamino)uracil reductase: ribD.
4. 5-Amino-6-(5'-phospho-D-ribitylamino)uracil => 5-Amino-6-(1-D-ribitylamino)uracil. 5-Amino-6-(5'-phospho-D-ribitylamino)uracil + H2O <=> 5-Amino-6-(1-D-ribitylamino)uracil + Orthophosphate (R07280, EC 3.1.3.104). Catalysed by FMN hydrolase / 5-amino-6-(5-phospho-D-ribitylamino)uracil phosphatase: PN96_13900.
5. New starting compound: D-Ribulose 5-phosphate => L-3,4-Dihydroxybutan-2-one 4-phosphate. D-Ribulose 5-phosphate <=> L-3,4-Dihydroxybutan-2-one 4-phosphate + Formate (R07281, EC 4.1.99.12). Catalysed by 3,4-dihydroxy 2-butanone 4-phosphate synthase: PN96_17870; 3,4-dihydroxy 2-butanone 4-phosphate synthase / GTP cyclohydrolase II: PN96_10105.
6. 5-Amino-6-(1-D-ribitylamino)uracil + L-3,4-Dihydroxybutan-2-one 4-phosphate => 6,7-Dimethyl-8-(D-ribityl)lumazine. 5-Amino-6-(1-D-ribitylamino)uracil + L-3,4-Dihydroxybutan-2-one 4-phosphate <=> 6,7-Dimethyl-8-(D-ribityl)lumazine + 2 H2O + Orthophosphate (R04457, EC 2.5.1.78). Catalysed by 6,7-dimethyl-8-ribityllumazine synthase: ribH (PN96_10100).
7. 6,7-Dimethyl-8-(D-ribityl)lumazine => Riboflavin. 2 6,7-Dimethyl-8-(D-ribityl)lumazine <=> Riboflavin + 5-Amino-6-(1-D-ribitylamino)uracil (R00066, EC 2.5.1.9). Catalysed by riboflavin synthase: PN96_06000, PN96_10110.
8. Riboflavin => FMN. ATP + Riboflavin <=> ADP + FMN (R00549, EC 2.7.1.26). Catalysed by riboflavin kinase / FMN adenylyltransferase: PN96_10880.
9. FMN => FAD. ATP + FMN <=> Diphosphate + FAD (R00161, EC 2.7.7.2). Catalysed by riboflavin kinase / FMN adenylyltransferase: PN96_10880.

[Further reactions]
* FMN => Riboflavin. FMN + H2O <=> Riboflavin + Orthophosphate (R00548, EC 3.1.3.102). Catalysed by FMN hydrolase / 5-amino-6-(5-phospho-D-ribitylamino)uracil phosphatase: PN96_13900.
* Riboflavin => Reduced riboflavin. Reduced riboflavin + NADP+ <=> Riboflavin + NADPH + H+ (R05707, EC 1.5.1.41). Catalysed by NAD(P)H-flavin reductase: fre (PN96_13805).
* FMN => Reduced FMN. Reduced FMN + NAD+ <=> FMN + NADH + H+ (R05705, EC 1.5.1.41). Catalysed by NAD(P)H-flavin reductase: fre.
* Dimethylallyl phosphate + Reduced FMN => Prenylated FMNH2. Dimethylallyl phosphate + Reduced FMN <=> Prenylated FMNH2 + Orthophosphate (R11225, EC 2.5.1.129). Catalysed by flavin prenyltransferase: PN96_11735.
* FMN => Reduced FMN. Reduced FMN + NADP+ <=> FMN + NADPH + H+ (R05706, EC 1.5.1.38). Catalysed by FMN reductase (NADPH): PN96_15550.
* Riboflavin => Reduced riboflavin. Reduced riboflavin + NAD+ <=> Riboflavin + NADH + H+ (R09750, EC 1.5.1.41). Catalysed by NAD(P)H-flavin reductase: fre.
* Dimethylallyl diphosphate => Dimethylallyl phosphate. Dimethylallyl diphosphate + H2O <=> Dimethylallyl phosphate + Orthophosphate (R12896, EC 3.6.1.-). Catalysed by ADP-ribose diphosphatase: nudF (PN96_11355), PN96_17040, PN96_20215.
* Prenol => Dimethylallyl phosphate. Prenol + ATP <=> Dimethylallyl phosphate + ADP (R12897, EC 2.7.1.-). Catalysed by hydroxyethylthiazole kinase: PN96_16680.

[Modules complete in this genome]
* Riboflavin biosynthesis, plants and bacteria, GTP => riboflavin/FMN/FAD (M00125)
